Organism: Helianthus annuus
Source: MapMan bin assignment (PLAZA 5.0)

Genes assigned to this bin (1):
- HanXRQChr05g0140271

MapMan bin: Coenzyme metabolism > iron-sulfur cluster assembly machinery > plastidial SUF system > transfer phase > redox-dependent regulator (BolA4)
Identifier: 7.11.1.2.5
Parent bin: Coenzyme metabolism > iron-sulfur cluster assembly machinery > plastidial SUF system > transfer phase
